fatty acid biosynthesis initiation (bacteria and plants) in Chlorella ohadii
Subsystem of Chlorella Ohadii GEM (fayazsoleymani/c_ohadii_GEM), a genome-scale metabolic model of Chlorella ohadii. It holds 4 reactions and 4 genes.

- Acyl-carrier protein + malonyl-CoA -> CoA + Malonyl-[acyl-carrier protein] in the cytoplasm. [acp] S-malonyltransferase;malonyl CoA-acyl carrier protein transacylase;malonyl CoA-acyl carrier protein transacylase, mitochondrial;[acyl-carrier protein] S-malonyltransferase;malonyl-CoA:ACP transacylase;[acyl-carrier-protein] S-malonyltransferase, encoded by KAI7846366.1.
- carboxybiotin-L-lysine-in-BCCP-dimers + acetyl-CoA -> biotin-L-lysine-in-BCCP-dimers + malonyl-CoA in the chloroplast. acetyl-CoA carboxylase;biotin carboxylase;acetyl/propionyl-coa carboxylase alpha chain;acetyl-CoA carboxyltransferase;acetyl CoA carboxytransferase;acetyl-CoA carboxytransferase (EC 2.1.3.15), encoded by KAI7838526.1.
- H+ + acetyl-CoA + Malonyl-[acyl-carrier protein] -> CO2 + Acetoacetyl-ACPs + CoA in the extracellular. beta-ketoacyl-[acp] synthase;acetoacyl-[acp] synthase;beta-ketoacyl-ACP synthase;beta-ketoacyl-[acyl-carrier-protein] synthase (EC 2.3.1.180), encoded by KAI7838752.1.
- malonyl-CoA + Acyl-carrier protein -> CoA + Malonyl-[acyl-carrier protein] in the mitochondrion. [acp] S-malonyltransferase;malonyl CoA-acyl carrier protein transacylase;malonyl CoA-acyl carrier protein transacylase, mitochondrial;[acyl-carrier protein] S-malonyltransferase;malonyl-CoA:ACP transacylase;[acyl-carrier-protein] S-malonyltransferase_mitochondrion, encoded by KAI7843773.1.

Genes: KAI7846366.1, KAI7838526.1, KAI7838752.1, KAI7843773.1